Flagellar assembly - Thiothrix unzii
KEGG pathway tun02040
Organism: Thiothrix unzii (Prokaryotes > Bacteria > other Gammaproteobacteria > Thiothrix)
Genes are placed on KEGG's reference pathway by orthology. The organism may not use every step.
Only part of this genome's gene assignments is listed here.
Class: Cellular Processes > Cell motility

Genes:
  rpoD (J9260_06710): RNA polymerase primary sigma factor [K03086]
